Organism: Mycobacterium kumamotonense. Proteins placed by automatic annotation (unreviewed entries).

Member: phosphoenolpyruvate guanylyltransferase (EC 2.7.7.105). Genes: fbiD (ACT18_17930, A0A1B8SCF8)
  phosphoenolpyruvate + GTP + H(+) = enolpyruvoyl-2-diphospho-5'-guanosine + diphosphate [RHEA:30519]

Pathway: coenzyme F420 biosynthesis (cofactor biosynthesis) in Mycobacterium kumamotonense.
